UMP biosynthesis via de novo pathway in Aerococcus sanguinicola

Class: Pyrimidine metabolism. Proteins placed by automatic annotation (unreviewed entries).

Sub-pathway: (S)-dihydroorotate from bicarbonate
Step 1 of 3: carbamoyl-phosphate synthase (glutamine-hydrolyzing) (EC 6.3.5.5); glutaminase (EC 3.5.1.2). Genes: carA (AWM72_08430, A0A109RF99)
  hydrogencarbonate + L-glutamine + 2 ATP + H2O = carbamoyl phosphate + L-glutamate + 2 ADP + phosphate + 2 H(+) [RHEA:18633]
  L-glutamine + H2O = L-glutamate + NH4(+) [RHEA:15889]
Step 1 of 3: carbamoyl-phosphate synthase (glutamine-hydrolyzing) (EC 6.3.5.5); carbamoyl-phosphate synthase (ammonia) (EC 6.3.4.16). Genes: carB (AWM72_08435, A0A109RF85)
  hydrogencarbonate + L-glutamine + 2 ATP + H2O = carbamoyl phosphate + L-glutamate + 2 ADP + phosphate + 2 H(+) [RHEA:18633]
  hydrogencarbonate + NH4(+) + 2 ATP = carbamoyl phosphate + 2 ADP + phosphate + 2 H(+) [RHEA:18029]
Step 3 of 3: dihydroorotase (EC 3.5.2.3). Genes: pyrC (AWM72_08425, A0A109RDP4)
  (S)-dihydroorotate + H2O = N-carbamoyl-L-aspartate + H(+) [RHEA:24296]

Sub-pathway: orotate from (S)-dihydroorotate (NAD(+) route)
Step 1 of 1: dihydroorotate dehydrogenase (NAD(+)) (EC 1.3.1.14). Genes: pyrD (AWM72_08445, A0A0X8FCL6)
  (S)-dihydroorotate + NAD(+) = orotate + NADH + H(+) [RHEA:13513]
  (S)-dihydroorotate + A = orotate + AH2 [RHEA:18073]

Sub-pathway: UMP from orotate
Step 1 of 2: orotate phosphoribosyltransferase (EC 2.4.2.10). Genes: pyrE (AWM72_04455, A0A109REU5)
  orotidine 5'-phosphate + diphosphate = orotate + 5-phospho-alpha-D-ribose 1-diphosphate [RHEA:10380]
Step 2 of 2: orotidine-5'-phosphate decarboxylase (EC 4.1.1.23). Genes: pyrF (AWM72_04460, A0A0X8FB44)
  orotidine 5'-phosphate + H(+) = UMP + CO2 [RHEA:11596]

Not placed at a step:
Member: dihydroorotate oxidase (fumarate) (EC 1.3.98.1). Genes: AWM72_08265 (A0A120I9F5)
  (S)-dihydroorotate + fumarate = orotate + succinate [RHEA:30059]
Other members. Genes: pyrK (AWM72_08440, A0A0X8FCK7)
